MapMan bin: Redox homeostasis > enzymatic reactive oxygen scavenging > superoxide dismutase activities > manganese superoxide dismutase (MSD)
Species: Allium sativum
Database: MapMan bin assignment (PLAZA 5.0)
Identifier: 10.2.1.2
Parent bin: Redox homeostasis > enzymatic reactive oxygen scavenging > superoxide dismutase activities

Genes assigned to this bin (4):
Asa0G04659, Asa5G02609, Asa7G03077, Asa0G00649
